Organism: Olea europaea var. sylvestris
Source: Oeuropaea_sylvestrisCyc enzyme list, placed on PMN pathways by enzyme name (computationally predicted pathway/genome database)

Reaction steps:
1. S-adenosyl-L-methionine => 3 H+ + L-nicotianamine + 3 S-methyl-5'-thioadenosine (EC 2.5.1.43)
   enzyme: nicotianamine synthase, encoded by Oeu000012.1, Oeu064825.1, Oeu018085.1

Genes (3): Oeu000012.1, Oeu064825.1, Oeu018085.1

Pathway name: L-nicotianamine biosynthesis

Identifier: PWY-5957
Synonyms: NA biosynthesis
Pathway class: Secondary Metabolite Biosynthesis
Evidence in the reference record: experimental
References: PMID 14690510

Summary (from the reference record of this pathway):
L-nicotianamine (NA) is ubiquitous throughout the plant kingdom acting as general chelator and is implicated in the maintenance of Fe homeostasis. Several studies have shown that L-nicotianamine is involved in long distance transport of metal ions and is directly associated with the regulation of metal transfer within cells [PMID 12782722]. L-nicotianamine is present in all plant organs but is never secreted out. Thus, NA has a physiological role in iron-trafficking internally [PMID 10069850]. Studies with transgenic Nicotiana tabacum plants have shown that L-nicotianamine affects flower morphogenesis at very low concentrations, normal flower development requires higher NA concentrations. L-nicotianamine and iron are required for normal flower development [PMID 12782722].
